Enterobactin biosynthesis in Leisingera methylohalidivorans DSM 14336

Class: Siderophore biosynthesis. Proteins placed by automatic annotation (unreviewed entries).

Member. Genes: METH_14140 (V9VXT3)
  apo-[peptidyl-carrier protein] + CoA = holo-[peptidyl-carrier protein] + adenosine 3',5'-bisphosphate + H(+) [RHEA:46228]
  apo-[aryl-carrier protein] + CoA = holo-[aryl-carrier protein] + adenosine 3',5'-bisphosphate + H(+) [RHEA:48404]
